EMBL GEMs Dubosiella newyorkensis NYU BL A4: Transport, extracellular
Organism: Dubosiella newyorkensis NYU BL A4
27 reactions and 5 genes.
The model file names no subsystems; reactions are grouped by the subsystem or pathway that their identifiers have in BiGG, VMH, KEGG or MetaCyc, so a group may be only a fragment of its pathway.

reaction | equation | compartment | EC | gene rule | PMID
Acetaldehyde reversible transport | Acetaldehyde [extracellular space] <-> Acetaldehyde [cytosol] | several | - | none (spontaneous) | -
N-acetylneuraminate proton symport | N-Acetylneuraminate [extracellular space] + H+ [extracellular space] -> N-Acetylneuraminate [cytosol] + H+ [cytosol] | several | - | - | -
Acetate reversible transport via proton symport | Acetate [extracellular space] + H+ [extracellular space] <-> Acetate [cytosol] + H+ [cytosol] | several | - | - | -
D arabinose reversible transport | D Arabinose [extracellular space] <-> D Arabinose [cytosol] | several | - | - | -
Aspartate transport via proton symport (2 H) | L-Aspartate [extracellular space] + 2 H+ [extracellular space] -> L-Aspartate [cytosol] + 2 H+ [cytosol] | several | - | - | -
Butyrate transport via proton symport, reversible | Butyrate (n-C4:0) [extracellular space] + H+ [extracellular space] <-> Butyrate (n-C4:0) [cytosol] + H+ [cytosol] | several | - | - | -
Benzoate transport (diffusion) | Benzoate [extracellular space] <-> Benzoate [cytosol] | several | - | none (spontaneous) | -
Choline transport via proton symport | Choline [extracellular space] + H+ [extracellular space] <-> Choline [cytosol] + H+ [cytosol] | several | - | - | -
CO2 transporter via diffusion | CO2 [extracellular space] <-> CO2 [cytosol] | several | - | none (spontaneous) | -
D lactate transport via proton symport | H+ [extracellular space] + D-Lactate [extracellular space] <-> H+ [cytosol] + D-Lactate [cytosol] | several | - | WP_076341185.1 | -
Deoxyribose transport via ABC system | ATP [cytosol] + H2O [cytosol] + Deoxyribose [extracellular space] -> ADP [cytosol] + H+ [cytosol] + Phosphate [cytosol] + Deoxyribose [cytosol] | several | - | - | -
Ethanolamine transport via diffusion  extracellular | Ethanolamine [extracellular space] <-> Ethanolamine [cytosol] | several | - | - | -
Glyceraldehyde facilitated diffusion | D-Glyceraldehyde [extracellular space] <-> D-Glyceraldehyde [cytosol] | several | - | - | -
Guanine reversible transport via proton symport | Guanine [extracellular space] + H+ [extracellular space] -> Guanine [cytosol] + H+ [cytosol] | several | - | BO225_RS02125 [WP_076340627_1] | -
H2O transport via diffusion | H2O [extracellular space] <-> H2O [cytosol] | several | - | none (spontaneous) | -
H2St | Hydrogen sulfide [extracellular space] <-> Hydrogen sulfide [cytosol] | several | - | none (spontaneous) | -
Hypoxanthine reversible transport via proton symport | H+ [extracellular space] + Hypoxanthine [extracellular space] -> H+ [cytosol] + Hypoxanthine [cytosol] | several | - | BO225_RS02125 [WP_076340627_1] | -
Potassium reversible transport  via proton symport | H+ [extracellular space] + Potassium [extracellular space] -> H+ [cytosol] + Potassium [cytosol] | several | - | BO225_RS00415 [WP_076340331_1] | -
Nicotinic acid transport | Nicotinate [extracellular space] -> Nicotinate [cytosol] | several | - | - | -
Sodium proton antiporter  HNA is 11 | Sodium [cytosol] + H+ [extracellular space] -> H+ [cytosol] + Sodium [extracellular space] | several | - | BO225_RS10825 [WP_076342233_1] | -
Ammonia reversible transport | Ammonium [extracellular space] <-> Ammonium [cytosol] | several | - | none (spontaneous) | -
NMN permease | NMN [extracellular space] -> NMN [cytosol] | several | - | - | -
O2 transport  diffusion | O2 [extracellular space] <-> O2 [cytosol] | several | - | none (spontaneous) | -
Pantothenate reversible transport via proton symport | H+ [extracellular space] + (R)-Pantothenate [extracellular space] <-> H+ [cytosol] + (R)-Pantothenate [cytosol] | several | - | - | -
L proline reversible transport via proton symport | H+ [extracellular space] + L-Proline [extracellular space] <-> H+ [cytosol] + L-Proline [cytosol] | several | - | BO225_RS10995 [WP_076342263_1] | -
Na+/Proline-L symporter | Sodium [extracellular space] + L-Proline [extracellular space] -> Sodium [cytosol] + L-Proline [cytosol] | several | - | BO225_RS10995 [WP_076342263_1] | -
Xanthine reversible transport | Xanthine [extracellular space] <-> Xanthine [cytosol] | several | - | - | -